MapMan bin: Protein translocation > endoplasmic reticulum > co-translational insertion system > SRP (signal recognition particle) complex > component SRP68
Species: Aquilegia oxysepala
Database: MapMan bin assignment (PLAZA 5.0)
Identifier: 23.3.1.1.6
Parent bin: Protein translocation > endoplasmic reticulum > co-translational insertion system > SRP (signal recognition particle) complex

Genes assigned to this bin (2):
- Aqoxy4G00231
- Aqoxy5G01090
